Organism: Brassica oleracea var. capitata
Source: Boleracea_capitataCyc enzyme list, placed on PMN pathways by enzyme name (computationally predicted pathway/genome database)

Reaction steps:
1. H2O + β-D-fructose 2,6-bisphosphate => phosphate + β-D-fructofuranose 6-phosphate (EC 3.1.3.46)
   enzyme: fructose-2,6-bisphosphatase, encoded by Bol023366, Bol029136, Bol041102, Bol031114, Bol019427
   follows step 2
2. β-D-fructofuranose 6-phosphate + ATP => H+ + β-D-fructose 2,6-bisphosphate + ADP (EC 2.7.1.105)
   enzyme: fructose-6P, 2 kinase, encoded by Bol023366, Bol026485, Bol041102, Bol031114, Bol019427

Genes (6): Bol023366, Bol029136, Bol041102, Bol031114, Bol019427, Bol026485

Pathway name: fructose 2,6-bisphosphate biosynthesis

Identifier: PWY66-423
Pathway class: Metabolic Regulator Biosynthesis
Evidence in the reference record: computational

Summary (from the reference record of this pathway):
General Background Fructose-2,6-bisphosphate is a potent allosteric regulator with dual simultaneous functions. It is an activator of phosphofructokinase and an inhibitor of fructose-1,6-bisphosphatase, the key rate-limiting enzymes of glycolysis and gluconeogenesis, respectively [PMID 1657152, 8393580, 7574501]. In plants β-D-fructose 2,6-bisphosphate is a key regulator of primary carbohydrate metabolism in photosynthetic tissues [PMID 10899575]. An increased concentration of intracellular β-D-fructose 2,6-bisphosphate increases glycolytic flux, while at low concentrations of the metabolite, there is a net increase in gluconeogenic flux [PMID 12379646]. The metabolic role of β-D-fructose 2,6-bisphosphate has great potential for therapeutic intervention in type II diabetes [PMID 11165514]. About this Pathway Mammals and plants have bifunctional 6-phosphofructo-2-kinase/fructose-2,6-bisphosphatases (PFK/FBPases) that catalyze both the synthesis and degradation of β-D-fructose 2,6-bisphosphate due to two independent catalytic domains in a single polypeptide chain. The kinase domain is localized within the amino-terminal part of the enzyme, and the bisphosphatase domain is in the carboxy-terminal region [PMID 16839880].TIGAR, a novel p53-inducible protein, only catalyzes the dephosphorylation of β-D-fructose 2,6-bisphosphate. In fungi two different enzymes catalyze the two functions. It has been suggested that the primary role of the enzyme is protection against oxidative stress [PMID 16839880]. It increases flux through gluconeogenesis, which increases the isomerization of β-D-fructofuranose 6-phosphate to D-glucopyranose 6-phosphate. The latter metabolite is diverted into the pentose phosphate pathway resulting in the generation of NADPH required for glutathione-peroxide redox reactions and glutathione-glutaredoxin redox reactions and production of glutathione, an important anti-oxidant.
